Pathway: Peroxisome - Ciona intestinalis (yellow sea squirt)
KEGG pathway cin04146
Organism: Ciona intestinalis (yellow sea squirt) (Eukaryotes > Animals > other Chordates > Tunicates)
The steps and any description are KEGG's general ones. This genome's genes are matched to them by orthology.
Class: Cellular Processes > Transport and catabolism

[Interactions and regulation (reference wiring, genes placed by orthology)]
  100178625 [PEX1] is linked to 100184224 [PEX6] (relation type not given).
  104266300 [PEX7] is linked to 100183934 [PEX5] (relation type not given).
  100183934 [PEX5] is linked to 100180448 [PEX14] (relation type not given).
  100183203 [PEX13] is linked to 100180448 [PEX14] (relation type not given).

[Genes]
  100175603: isocitrate dehydrogenase [NADP], mitochondrial [K00031; EC 1.1.1.42]
  100184016: isocitrate dehydrogenase [NADP] cytoplasmic [K00031; EC 1.1.1.42]
  100181207: xanthine dehydrogenase/oxidase-like [K00106; EC 1.17.1.4, 1.17.3.2]
  100181350: xanthine dehydrogenase/oxidase-like [K00106; EC 1.17.1.4, 1.17.3.2]
  100181761: xanthine dehydrogenase/oxidase-like [K00106; EC 1.17.1.4, 1.17.3.2]
  100181154: acyl-coenzyme A oxidase 3, peroxisomal [K00232; EC 1.3.3.6]
  100181361: acyl-coenzyme A oxidase 3, peroxisomal [K00232; EC 1.3.3.6]
  100186673: peroxisomal acyl-coenzyme A oxidase 1 isoform X1 [K00232; EC 1.3.3.6]
  100176921: D-aspartate oxidase-like [K00272; EC 1.4.3.1]
  100185061: D-amino-acid oxidase-like [K00272; EC 1.4.3.1]
  113473998: D-aspartate oxidase-like [K00272; EC 1.4.3.1]
  100175450: peroxisomal sarcosine oxidase-like [K00306; EC 1.5.3.1, 1.5.3.7]
  100177623: peroxisomal sarcosine oxidase-like [K00306; EC 1.5.3.1, 1.5.3.7]
  100177718: peroxisomal sarcosine oxidase [K00306; EC 1.5.3.1, 1.5.3.7]
  100183557: peroxisomal sarcosine oxidase-like [K00306; EC 1.5.3.1, 1.5.3.7]
  100183815: peroxisomal sarcosine oxidase-like isoform X1 [K00306; EC 1.5.3.1, 1.5.3.7]
  100187415: peroxisomal sarcosine oxidase [K00306; EC 1.5.3.1, 1.5.3.7]
  108950437: peroxisomal sarcosine oxidase-like [K00306; EC 1.5.3.1, 1.5.3.7]
  100176685: phytanoyl-CoA dioxygenase domain-containing protein 1-like [K00477; EC 1.14.11.18]
  100180098: phytanoyl-CoA dioxygenase, peroxisomal-like [K00477; EC 1.14.11.18]
  104266596: carnitine O-acetyltransferase-like [K00624; EC 2.3.1.7]
  100180471: dihydroxyacetone phosphate acyltransferase-like isoform X3 [K00649; EC 2.3.1.42]
  100175018: uncharacterized protein LOC100175018 [K00659; EC 2.3.1.65, 3.1.2.27, 3.1.2.2]
  100182847: bile acid-CoA:amino acid N-acyltransferase isoform X2 [K00659; EC 2.3.1.65, 3.1.2.27, 3.1.2.2]
  100184394: bile acid-CoA:amino acid N-acyltransferase isoform X1 [K00659; EC 2.3.1.65, 3.1.2.27, 3.1.2.2]
  100175580: alkyldihydroxyacetonephosphate synthase, peroxisomal [K00803; EC 2.5.1.26]
  100185592: mevalonate kinase [K00869; EC 2.7.1.36]
  100184837: malonyl-CoA decarboxylase, mitochondrial [K01578; EC 4.1.1.9]
  104265923: hydroxymethylglutaryl-CoA lyase, mitochondrial-like [K01640; EC 4.1.3.4]
  100182682: alpha-methylacyl-CoA racemase-like [K01796; EC 5.1.99.4]
  100175746: long-chain-fatty-acid--CoA ligase 1 [K01897; EC 6.2.1.3]
  100185939: long-chain-fatty-acid--CoA ligase 1-like [K01897; EC 6.2.1.3]
  100177271: peroxisomal NADH pyrophosphatase NUDT12 isoform X1 [K03426; EC 3.6.1.22]
  100177352: catalase-like [K03781; EC 1.11.1.6]
  100182293: superoxide dismutase [Mn], mitochondrial-like [K04564; EC 1.15.1.1]
  100181799: superoxide dismutase [Cu-Zn] [K04565; EC 1.15.1.1]
  100184567: superoxide dismutase [Cu-Zn] [K04565; EC 1.15.1.1]
  100182016: ATP-binding cassette sub-family D member 2-like isoform X1 [K05676; EC 7.6.2.4]
  100181214: ATP-binding cassette sub-family D member 3-like [K05677; EC 7.6.2.4]
  100181360: ATP-binding cassette sub-family D member 4 [K05678; EC 7.6.2.8]
  100178156: peroxisomal carnitine O-octanoyltransferase-like [K05940; EC 2.3.1.137]
  100178681: peroxisomal carnitine O-octanoyltransferase-like [K05940; EC 2.3.1.137]
  100181926: peroxin-2 [K06664; EC 2.3.2.27, 2.3.2.36]
  100180564: peroxisomal bifunctional enzyme-like isoform X1 [K07514; EC 4.2.1.17, 1.1.1.35, 5.3.3.8]
  100182913: peroxisomal bifunctional enzyme [K07514; EC 4.2.1.17, 1.1.1.35, 5.3.3.8]
  100175355: peroxisomal trans-2-enoyl-CoA reductase-like isoform X1 [K07753; EC 1.3.1.38]
  113474027: bifunctional epoxide hydrolase 2-like [K08726; EC 3.3.2.10, 3.1.3.76]
  100179395: very long-chain acyl-CoA synthetase-like [K08746; EC 6.2.1.-, 6.2.1.3]
  100177613: non-specific lipid-transfer protein [K08764; EC 2.3.1.176]
  100180698: LOW QUALITY PROTEIN: non-specific lipid-transfer protein-like [K08764; EC 2.3.1.176]
  100186223: peroxisomal acyl-coenzyme A oxidase 2 [K10214; EC 1.17.99.3]
  100182243: dehydrogenase/reductase SDR family member 4 [K11147; EC 1.1.-.-]
  100176957: hydroxyacid oxidase 1-like isoform X1 [K11517; EC 1.1.3.15]
  100184957: hydroxyacid oxidase 1-like [K11517; EC 1.1.3.15]
  100178631: 2-hydroxyacyl-CoA lyase 1 [K12261; EC 4.1.2.63]
  100187421: peroxisomal multifunctional enzyme type 2 [K12405; EC 1.1.1.-, 4.2.1.107, 4.2.1.119]
  100176710: delta(3,5)-Delta(2,4)-dienoyl-CoA isomerase, mitochondrial-like isoform X1 [K12663; EC 5.3.3.21]
  100180648: peroxisomal 2,4-dienoyl-CoA reductase-like [K13237; EC 1.3.1.124]
  100185689: peroxisomal 2,4-dienoyl-CoA reductase-like [K13237; EC 1.3.1.124]
  100179990: enoyl-CoA delta isomerase 2, mitochondrial [K13239; EC 5.3.3.8]
  100182323: enoyl-CoA delta isomerase 2, mitochondrial isoform X2 [K13239; EC 5.3.3.8]
  100185555: enoyl-CoA delta isomerase 2, mitochondrial-like [K13239; EC 5.3.3.8]
  104266854: phosphomevalonate kinase-like [K13273; EC 2.7.4.2]
  per-like (493870): peroxiredoxin-like [K13279; EC 1.11.1.24]
  100186348: glutathione S-transferase kappa 1-like [K13299; EC 2.5.1.18]
  100175223: peroxin-16 [K13335]
  100175349: uncharacterized protein LOC100175349 [K13336]
  100182608: peroxin-19 [K13337]
  100178625: peroxisome biogenesis protein 1-like [K13338; EC 3.6.4.-]
  100184224: peroxisome assembly factor 2-like [K13339; EC 3.6.4.-]
  104266300: peroxin-7 [K13341]
  100183934: peroxisomal targeting signal 1 receptor [K13342]
  100180448: peroxisomal membrane protein PEX14-like isoform X1 [K13343]
  100183203: peroxin-13 [K13344]
  100185991: peroxin-10 [K13346; EC 2.3.2.27]
  100181886: peroxisomal membrane protein 4 [K13350]
  100180565: peroxin-11A [K13351]
  100187475: peroxin-11C [K13353]
  100184407: nucleoside diphosphate-linked moiety X motif 19-like isoform X1 [K13355; EC 3.6.1.77]
  100177355: fatty acyl-CoA reductase 1 [K13356; EC 1.2.1.84]
  100179698: fatty acyl-CoA reductase 1-like [K13356; EC 1.2.1.84]
  100186004: fatty acyl-CoA reductase 1 [K13356; EC 1.2.1.84]
  100175160: peroxisomal coenzyme A diphosphatase NUDT7 [K17879; EC 3.6.1.77]
